EMBL GEMs Helicobacter suis HS1: Amino acids and related molecules
Organism: Helicobacter suis HS1
3 reactions and 1 gene.
The model file names no subsystems; reactions are grouped by the subsystem or pathway that their identifiers have in BiGG, VMH, KEGG or MetaCyc, so a group may be only a fragment of its pathway.

1. Ornithine carbamoyltransferase, EC 2.1.3.3
   Carbamoyl phosphate + L Ornithine <=> L-Citrulline + H+ + Phosphate  (cytosol)

2. Ornithine transaminase, EC 2.6.1.13
   2-Oxoglutarate + L Ornithine => L-Glutamate + L-Glutamate 5-semialdehyde  (cytosol)

3. PSP D, EC 3.1.3.3
   H2O + D-O-Phosphoserine => Phosphate + D-Serine  (cytosol)
   Genes: serB